Il24
Organism: Rattus norvegicus (translated from human by orthology)
Identifier: Q9JI24
Protein name: Interleukin-24

Regulation collected from pathway and interaction resources:
- Signalling regulators without a cited paper, each activates Il24: A6HDP1, Il12rb1, Il23a, Il23r, Jak2, Tyk2 [Wang]
- Jun (Transcription factor Jun) induces transcription of Il24 [CytReg, ENCODE-proximal, ExTRI, RegNetwork, TRED, TRRUST, DoRothEA confidence A; PMID 10942517, 21357535]
- A0A0G2JSI8 regulates transcription of Il24 [HTRIdb; PMID 20610535]
- Cebpb (CCAAT/enhancer-binding protein beta) induces transcription of Il24 [CytReg, RegNetwork, TRED, TRRUST, DoRothEA confidence A; PMID 10942517]
- Ets1 induces transcription of Il24 [CytReg; PMID 22266280]
- Ezh2 induces transcription of Il24 [CytReg; PMID 28109288]
- Foxp3 regulates transcription of Il24 [HTRIdb; PMID 20554955]
- Gata3 induces transcription of Il24 [CytReg; PMID 21536806]